Organism: Magnetospirillum gryphiswaldense MSR-1. Proteins placed by automatic annotation (unreviewed entries).

Sub-pathway: acetoacetate from (S)-3-hydroxy-3-methylglutaryl-CoA
Step 1 of 1: hydroxymethylglutaryl-CoA lyase (EC 4.1.3.4). Genes: MGMSRv2__0405 (V6EWG4)
  (3S)-3-hydroxy-3-methylglutaryl-CoA = acetoacetate + acetyl-CoA [RHEA:24404]

Pathway: (S)-3-hydroxy-3-methylglutaryl-CoA degradation (metabolic intermediate metabolism) in Magnetospirillum gryphiswaldense MSR-1.
